Aromatic amino acid biosynthesis in Ponticoccus alexandrii C31

Genome GCF_016806125.1 (Alphaproteobacteria); 17 of 23 orthologous groups present.

- AroG2, 3-deoxy-D-arabino-heptulosonate 7-phosphate (DAHP) synthase (COG3200; EC 2.5.1.54): GQA70_RS07830 (WP_023850957.1, 456 aa)
- AroB, 3-dehydroquinate synthetase (COG0337; EC 4.2.3.4): GQA70_RS10160 (WP_023850533.1, 370 aa)
- AroQ, 3-dehydroquinate dehydratase (COG0757; EC 4.2.1.10): GQA70_RS09690 (WP_023848075.1, 146 aa), GQA70_RS20280 (WP_251374299.1, 155 aa)
- AroE, Shikimate 5-dehydrogenase (COG0169; EC 1.1.1.25): GQA70_RS19495 (WP_023848772.1, 277 aa), GQA70_RS22145 (WP_023852276.1, 268 aa), GQA70_RS22925 (WP_023849281.1, 277 aa)
- AroK, Shikimate kinase (COG0703; EC 2.7.1.71): GQA70_RS10165 (WP_023850534.1, 190 aa)
- AroA, 5-enolpyruvylshikimate-3-phosphate synthase (COG0128; EC 2.5.1.19): GQA70_RS16110 (WP_023849532.1, 452 aa)
- AroC, Chorismate synthase (COG0082; EC 4.2.3.5): GQA70_RS03855 (WP_039615769.1, 366 aa)
- PheA, Chorismate mutase (COG1605; EC 5.4.99.5): GQA70_RS17535 (WP_023851137.1, 98 aa)
- PheA2, Prephenate dehydratase (COG0077; EC 4.2.1.51): GQA70_RS14210 (WP_023851795.1, 277 aa)
- TyrA, Prephenate dehydrogenase (COG0287; EC 1.3.1.12): GQA70_RS00795 (WP_023848562.1, 275 aa), GQA70_RS19055 (WP_039615595.1, 307 aa)
- TrpE, Anthranilate/para-aminobenzoate synthases component I (COG0147): GQA70_RS09315 (WP_023850748.1, 504 aa), GQA70_RS21860 (WP_023852003.1, 393 aa)
- PabA, Anthranilate/para-aminobenzoate synthase component II (glutamine amidotransferase) (COG0512): GQA70_RS08520 (WP_039615926.1, 193 aa)
- TrpD, Anthranilate phosphoribosyltransferase glycosyltransferase domain (COG0547; EC 2.4.2.18): GQA70_RS08515 (WP_023848216.1, 338 aa), GQA70_RS21325 (WP_023847989.1, 319 aa)
- TrpF, Phosphoribosylanthranilate isomerase (COG0135; EC 5.3.1.24): GQA70_RS17325 (WP_023849057.1, 219 aa)
- TrpC, Indole-3-glycerol phosphate synthase (COG0134; EC 4.1.1.48): GQA70_RS08505 (WP_039615925.1, 267 aa)
- TrpA, Tryptophan synthase alpha chain (COG0159; EC 4.2.1.20): GQA70_RS11770 (WP_023851214.1, 263 aa)
- TrpB, Tryptophan synthase beta chain (COG0133; EC 4.2.1.20): GQA70_RS11815 (WP_023850155.1, 414 aa)
Not found in this genome: AroGA (COG2876), AroG1 (COG0722), AroD (COG0710), AroK2 (COG1685), AroH (COG4401), TrpB2 (COG1350)
